Organism: Physcomitrium patens
Source: MapMan bin assignment (PLAZA 5.0)

Genes assigned to this bin (1):
- LOC112293814 (putative enoyl-CoA hydratase 2, mitochondrial)

MapMan bin: Amino acid metabolism > degradation > branched-chain amino acid > leucine > methylglutaconyl-CoA hydratase
Identifier: 4.2.7.5.3
Parent bin: Amino acid metabolism > degradation > branched-chain amino acid > leucine
